Adenosylcobalamin biosynthesis in Clostridium puniceum

Class: Cofactor biosynthesis. Proteins placed by automatic annotation (unreviewed entries).

Sub-pathway: cob(II)yrinate a,c-diamide from sirohydrochlorin (anaerobic route)
Step 2 of 10: cobalt-factor II C(20)-methyltransferase (EC 2.1.1.151). Genes: cbiL (CLPUN_31380, A0A1S8TD20)
  Co-precorrin-2 + S-adenosyl-L-methionine = Co-precorrin-3 + S-adenosyl-L-homocysteine + H(+) [RHEA:17997]
Step 6 of 10: cobalt-precorrin-5B (C(1))-methyltransferase (EC 2.1.1.195). Genes: cbiD (CLPUN_31410, A0A1S8TD57)
  Co-precorrin-5B + S-adenosyl-L-methionine = Co-precorrin-6A + S-adenosyl-L-homocysteine [RHEA:26285]
Step 10 of 10: cobyrinate a,c-diamide synthase (glutamine-hydrolyzing) (EC 6.3.5.11). Genes: cobB_2 (CLPUN_31450, A0A1S8TD11)
  cob(II)yrinate + 2 L-glutamine + 2 ATP + 2 H2O = cob(II)yrinate a,c diamide + 2 L-glutamate + 2 ADP + 2 phosphate + 2 H(+) [RHEA:26289]

Sub-pathway: adenosylcobalamin from cob(II)yrinate a,c-diamide
Step 5 of 7: adenosylcobinamide-phosphate guanylyltransferase (EC 2.7.7.62); adenosylcobinamide kinase (EC 2.7.1.156). Genes: cobU (CLPUN_37750, A0A1S8TA37)
  adenosylcob(III)inamide phosphate + GTP + H(+) = adenosylcob(III)inamide-GDP + diphosphate [RHEA:22712]
  adenosylcob(III)inamide + ATP = adenosylcob(III)inamide phosphate + ADP + H(+) [RHEA:15769]
  adenosylcob(III)inamide + GTP = adenosylcob(III)inamide phosphate + GDP + H(+) [RHEA:15765]
Step 7 of 7: adenosylcobinamide-GDP ribazoletransferase (EC 2.7.8.26). Genes: cobS (CLPUN_37760, A0A1S8TAM6)
  alpha-ribazole + adenosylcob(III)inamide-GDP = adenosylcob(III)alamin + GMP + H(+) [RHEA:16049]
  alpha-ribazole 5'-phosphate + adenosylcob(III)inamide-GDP = adenosylcob(III)alamin 5'-phosphate + GMP + H(+) [RHEA:23560]

Not placed at a step:
Member: threonine-phosphate decarboxylase (EC 4.1.1.81). Genes: cobD (CLPUN_37800, A0A1S8TB53)
  O-phospho-L-threonine + H(+) = (R)-1-aminopropan-2-yl phosphate + CO2 [RHEA:11492]
Other members. Genes: cobQ_2 (CLPUN_37820, A0A1S8TA53), cbiH (CLPUN_37680, A0A1S8TA59), CLPUN_37770 (A0A1S8TAE7), cbiN (CLPUN_36820, A0A1S8TAF3), CLPUN_37690 (A0A1S8TAL6), cbiB (CLPUN_37790, A0A1S8TAM7), cbiM (CLPUN_36830, A0A1S8TAY0), cbiF (CLPUN_31370, A0A1S8TDH9), cbiC (CLPUN_31440, A0A1S8TDI6), cbiT (CLPUN_31390, A0A1S8TDI7), cbiE (CLPUN_31400, A0A1S8TE52)
